L-isoleucine biosynthesis in Oribacterium sinus F0268

Class: Amino-acid biosynthesis. Proteins placed by automatic annotation (unreviewed entries).

Sub-pathway: 2-oxobutanoate from L-threonine
Step 1 of 1: threonine ammonia-lyase (EC 4.3.1.19). Genes: ilvA (HMPREF6123_0789, C2KWC0)
  L-threonine = 2-oxobutanoate + NH4(+) [RHEA:22108]

Sub-pathway: L-isoleucine from 2-oxobutanoate
Step 1 of 4: acetolactate synthase (EC 2.2.1.6). Genes: ilvN (HMPREF6123_0787, C2KWB8), ilvB (HMPREF6123_0788, C2KWB9), ilvH2 (HMPREF6123_0791, C2KWC2), ilvB (HMPREF6123_0792, C2KWC3)
  2 pyruvate + H(+) = (2S)-2-acetolactate + CO2 [RHEA:25249]
Step 2 of 4: ketol-acid reductoisomerase (NADP(+)) (EC 1.1.1.86); ketol-acid reductoisomerase [NAD(P)(+)] (EC 1.1.1.383). Genes: ilvC (HMPREF6123_0790, C2KWC1)
  (2R)-2,3-dihydroxy-3-methylbutanoate + NADP(+) = (2S)-2-acetolactate + NADPH + H(+) [RHEA:22068]
  (2R,3R)-2,3-dihydroxy-3-methylpentanoate + NADP(+) = (S)-2-ethyl-2-hydroxy-3-oxobutanoate + NADPH + H(+) [RHEA:13493]
Step 3 of 4: dihydroxy-acid dehydratase (EC 4.2.1.9). Genes: ilvD (HMPREF6123_0337, C2KV18)
  (2R,3R)-2,3-dihydroxy-3-methylpentanoate = (S)-3-methyl-2-oxopentanoate + H2O [RHEA:27694]
  (2R)-2,3-dihydroxy-3-methylbutanoate = 3-methyl-2-oxobutanoate + H2O [RHEA:24809]
Step 4 of 4: branched-chain-amino-acid transaminase (EC 2.6.1.42). Genes: ilvE (HMPREF6123_2577, C2L1F8)
  L-valine + 2-oxoglutarate = 3-methyl-2-oxobutanoate + L-glutamate [RHEA:24813]
  L-isoleucine + 2-oxoglutarate = (S)-3-methyl-2-oxopentanoate + L-glutamate [RHEA:24801]
  L-leucine + 2-oxoglutarate = 4-methyl-2-oxopentanoate + L-glutamate [RHEA:18321]
